Pathway: Homologous recombination - Allofrancisella guangzhouensis
KEGG pathway fgu03440
Organism: Allofrancisella guangzhouensis (Prokaryotes > Bacteria > other Gammaproteobacteria > Allofrancisella)
Genes are placed on KEGG's reference pathway by orthology. The organism may not use every step.
Only part of this genome's gene assignments is listed here.
Class: Genetic Information Processing > Replication and repair

Genes
- SD28_06535: crossover junction endodeoxyribonuclease RuvC [K01159; EC 3.1.21.10]
- SD28_00385: DNA polymerase I [K02335; EC 2.7.7.7]
- SD28_06420: DNA polymerase III subunit alpha [K02337; EC 2.7.7.7]
- SD28_01340: DNA polymerase III subunit beta [K02338; EC 2.7.7.7]
- SD28_02105: DNA polymerase III subunit chi [K02339; EC 2.7.7.7]
- SD28_00625: DNA polymerase III subunit delta [K02340; EC 2.7.7.7]
- SD28_07165: DNA polymerase III subunit delta' [K02341; EC 2.7.7.7]
- SD28_04455: DNA polymerase III subunit epsilon [K02342; EC 2.7.7.7]
- SD28_01755: DNA polymerase III subunits gamma and tau [K02343; EC 2.7.7.7]
- SD28_01055: single-stranded DNA-binding protein [K03111]
- ruvA (SD28_06525): ATP-dependent DNA helicase RuvA [K03550]
- ruvB (SD28_05185): ATP-dependent DNA helicase RuvB [K03551; EC 5.6.2.4]
- SD28_01060: RecX family transcriptional regulator [K03565]
- SD28_03115: hypothetical protein [K03583; EC 3.1.11.5]
- SD28_04710: DNA recombination protein RecO [K03584]
- SD28_04735: DNA recombination protein RecF [K03629]
- SD28_06270: DNA recombination protein RecN [K03631]
- SD28_00560: ATP-dependent DNA helicase RecG [K03655; EC 5.6.2.4]
- uvrD (SD28_02515): DNA-dependent helicase II [K03657; EC 5.6.2.4]
- SD28_05055: DNA helicase [K03657; EC 5.6.2.4]
- SD28_02200: primosomal protein N' [K04066; EC 5.6.2.4]
- recR (SD28_06480): recombination protein RecR [K06187]
- SD28_07075: single-stranded DNA exonuclease [K07462; EC 3.1.-.-]
